C5-Branched dibasic acid metabolism - Bartonella bennetti
KEGG pathway bben00660
Organism: Bartonella bennetti (Prokaryotes > Bacteria > Alphaproteobacteria > Bartonella)
Derived from the reference map by orthology, which does not show that the pathway is active here.
Only part of this genome's gene assignments is listed here.
Class: Metabolism > Carbohydrate metabolism

Reactions:
- Itaconate <=> Itaconyl-CoA. ATP + Itaconate + CoA <=> ADP + Orthophosphate + Itaconyl-CoA (R02404, EC 6.2.1.5). Catalysed by succinyl-CoA synthetase alpha subunit: sucD (ACJTDF_06615); succinyl-CoA synthetase beta subunit: sucC (ACJTDF_06620).
